Transport, ER membrane to mitochondrial membrane in Yarrowia lipolytica CLIB122
Subsystem of eciYali_batch (ecModels, model), a genome-scale metabolic model of Yarrowia lipolytica CLIB122. It holds 8 reactions.

reaction | equation | compartment | EC | gene rule | PMID
y103759: phosphatidate transport, ER membrane-mitochondrial membrane | phosphatidate [endoplasmic reticulum membrane] → phosphatidate [mitochondrial membrane] | several | - | - | -
y103759_REV: phosphatidate transport, ER membrane-mitochondrial membrane (reversible) | phosphatidate [mitochondrial membrane] → phosphatidate [endoplasmic reticulum membrane] | several | - | - | -
y103765: phosphatidyl-L-serine transport, ER membrane-mitochondrial membrane | phosphatidyl-L-serine [endoplasmic reticulum membrane] → phosphatidyl-L-serine [mitochondrial membrane] | several | - | - | -
y103765_REV: phosphatidyl-L-serine transport, ER membrane-mitochondrial membrane (reversible) | phosphatidyl-L-serine [mitochondrial membrane] → phosphatidyl-L-serine [endoplasmic reticulum membrane] | several | - | - | -
y103773: phosphatidylethanolamine transport, mitochondrial membrane-ER membrane | phosphatidylethanolamine [mitochondrial membrane] → phosphatidylethanolamine [endoplasmic reticulum membrane] | several | - | - | -
y103773_REV: phosphatidylethanolamine transport, mitochondrial membrane-ER membrane (reversible) | phosphatidylethanolamine [endoplasmic reticulum membrane] → phosphatidylethanolamine [mitochondrial membrane] | several | - | - | -
y103781: phosphatidylcholine transport, ER membrane-mitochondrial membrane | phosphatidylcholine [endoplasmic reticulum membrane] → phosphatidylcholine [mitochondrial membrane] | several | - | - | -
y103781_REV: phosphatidylcholine transport, ER membrane-mitochondrial membrane (reversible) | phosphatidylcholine [mitochondrial membrane] → phosphatidylcholine [endoplasmic reticulum membrane] | several | - | - | -